# Biosynthesis of enediyne antibiotics - Nocardia vulneris
KEGG pathway nvu01059
Organism: Nocardia vulneris (Prokaryotes > Bacteria > Actinomycetota > Nocardia)
Projected from a reference pathway through KEGG orthologs, so not all of it need apply to this organism.
Only part of this genome's gene assignments is listed here.
Class: Metabolism > Metabolism of terpenoids and polyketides

Genes
V7968_40320: enediyne biosynthesis protein E2 [K21160]
V7968_40310: enediyne biosynthesis protein [K21163]
V7968_30915: enediyne biosynthesis protein CalE2 [K21169]
V7968_31045: enediyne biosynthesis protein CalE3 [K21170]
V7968_30930: enediyne biosynthesis protein CalE4 [K21171]
V7968_30925: enediyne biosynthesis protein CalE5 [K21172]
V7968_30920: methionine gamma-lyase [K21173]
V7968_30955: enediyne biosynthesis protein CalE9 [K21174]
V7968_29200: condensation enzyme [K21186]
